# Glutathione metabolism - Clavibacter phaseoli
KEGG pathway cpha00480
Organism: Clavibacter phaseoli (Prokaryotes > Bacteria > Actinomycetota > Clavibacter)
Derived from the reference map by orthology, which does not show that the pathway is active here.
Class: Metabolism > Metabolism of other amino acids

Reactions
  L-Glutamate => gamma-L-Glutamyl-L-cysteine. ATP + L-Glutamate + L-Cysteine <=> ADP + Orthophosphate + gamma-L-Glutamyl-L-cysteine (R00894, EC 6.3.2.2). Catalysed by glutamate---cysteine ligase / carboxylate-amine ligase: FGI33_06420.
  5-Oxoproline => L-Glutamate. ATP + 5-Oxoproline + 2 H2O <=> ADP + Orthophosphate + L-Glutamate (R00251, EC 3.5.2.9). Catalysed by 5-oxoprolinase (ATP-hydrolysing) subunit A: FGI33_10585.
  Glutathione => Glutathione disulfide. Hydrogen peroxide + 2 Glutathione <=> Glutathione disulfide + 2 H2O (R00274, EC 1.11.1.9). Catalysed by glutathione peroxidase: FGI33_04000.
  Glutathione => Cys-Gly + L-Glutamate. Glutathione + H2O <=> Cys-Gly + L-Glutamate (R00494, EC 3.4.19.13). Catalysed by gamma-glutamyltranspeptidase / glutathione hydrolase: FGI33_03495.
  Cys-Gly => Glycine + L-Cysteine. Cys-Gly + H2O <=> L-Cysteine + Glycine (R00899, EC 3.4.11.1, 3.4.11.2). Catalysed by leucyl aminopeptidase: FGI33_04935; aminopeptidase N: pepN (FGI33_05950).
  Glutathione + L-Amino acid => (5-L-Glutamyl)-L-amino acid + Cys-Gly. Glutathione + L-Amino acid <=> Cys-Gly + (5-L-Glutamyl)-L-amino acid (R01262, EC 2.3.2.2). Catalysed by gamma-glutamyltranspeptidase / glutathione hydrolase: FGI33_03495.
  R-S-Glutathione => R-S-Cysteinylglycine + L-Glutamate. R-S-Glutathione + H2O <=> R-S-Cysteinylglycine + L-Glutamate (R03916, EC 2.3.2.2). Catalysed by gamma-glutamyltranspeptidase / glutathione hydrolase: FGI33_03495.
  R-S-Cysteinylglycine => S-Substituted L-cysteine + Glycine. R-S-Cysteinylglycine + H2O <=> S-Substituted L-cysteine + Glycine (R04951, EC 3.4.11.1, 3.4.11.2). Catalysed by leucyl aminopeptidase: FGI33_04935; aminopeptidase N: pepN.
  NADP+ => NADPH. Isocitrate + NADP+ <=> 2-Oxoglutarate + CO2 + NADPH + H+ (R00267, EC 1.1.1.42). Catalysed by isocitrate dehydrogenase: FGI33_00610.
  NADP+ => NADPH. 6-Phospho-D-gluconate + NADP+ <=> D-Ribulose 5-phosphate + CO2 + NADPH + H+ (R01528, EC 1.1.1.44). Catalysed by 6-phosphogluconate dehydrogenase: gndA (FGI33_01790), gnd (FGI33_13125).
  NADP+ => NADPH. beta-D-Glucose 6-phosphate + NADP+ <=> D-Glucono-1,5-lactone 6-phosphate + NADPH + H+ (R02736, EC 1.1.1.363, 1.1.1.49). Catalysed by glucose-6-phosphate 1-dehydrogenase: FGI33_04460, FGI33_05630, FGI33_07920.
